A KEGG organism pathway
Organism: Branchiostoma belcheri (Belcher's lancelet) (Eukaryotes > Animals > other Chordates > Cephalochordates)
The steps and any description are KEGG's general ones. This genome's genes are matched to them by orthology.

[Reaction sequence 1]
Step 1: 2-Oxoglutarate + Enzyme N6-(lipoyl)lysine => [Dihydrolipoyllysine-residue succinyltransferase] S-succinyldihydrolipoyllysine. 2-Oxoglutarate + Thiamin diphosphate <=> 3-Carboxy-1-hydroxypropyl-ThPP + CO2 (R00621, EC 1.2.4.2). Catalysed by 2-oxoglutarate dehydrogenase E1 component: 109466663. Then: 3-Carboxy-1-hydroxypropyl-ThPP + Enzyme N6-(lipoyl)lysine <=> [Dihydrolipoyllysine-residue succinyltransferase] S-succinyldihydrolipoyllysine + Thiamin diphosphate (R03316, EC 1.2.4.2). Catalysed by 2-oxoglutarate dehydrogenase E1 component: 109466663. Alternatively: 2-Oxoglutarate + Enzyme N6-(lipoyl)lysine <=> [Dihydrolipoyllysine-residue succinyltransferase] S-succinyldihydrolipoyllysine + CO2 (R01700, EC 1.2.4.2). Catalysed by 2-oxoglutarate dehydrogenase E1 component: 109466663.
Step 2: [Dihydrolipoyllysine-residue succinyltransferase] S-succinyldihydrolipoyllysine <=> Succinyl-CoA + Enzyme N6-(dihydrolipoyl)lysine. Succinyl-CoA + Enzyme N6-(dihydrolipoyl)lysine <=> CoA + [Dihydrolipoyllysine-residue succinyltransferase] S-succinyldihydrolipoyllysine (R02570, EC 2.3.1.61). Catalysed by 2-oxoglutarate dehydrogenase E2 component (dihydrolipoamide succinyltransferase): 109472242.
Step 3: Enzyme N6-(dihydrolipoyl)lysine <=> Enzyme N6-(lipoyl)lysine. Enzyme N6-(dihydrolipoyl)lysine + NAD+ <=> Enzyme N6-(lipoyl)lysine + NADH + H+ (R07618, EC 1.8.1.4). Catalysed by dihydrolipoyl dehydrogenase: 109486523.
Step 4: Succinyl-CoA <=> Succinate. GTP + Succinate + CoA <=> GDP + Orthophosphate + Succinyl-CoA (R00432, EC 6.2.1.4). Catalysed by succinyl-CoA synthetase alpha subunit: 109482913; succinyl-CoA synthetase beta subunit: 109467123. Alternatively: ITP + Succinate + CoA <=> IDP + Orthophosphate + Succinyl-CoA (R00727, EC 6.2.1.4). Catalysed by succinyl-CoA synthetase alpha subunit: 109482913; succinyl-CoA synthetase beta subunit: 109467123.
Step 5: Succinate <=> Fumarate. Quinone + Succinate <=> Hydroquinone + Fumarate (R02164, EC 1.3.5.1). Catalysed by succinate dehydrogenase (ubiquinone) flavoprotein subunit: 109476280; succinate dehydrogenase (ubiquinone) iron-sulfur subunit: 109479878; succinate dehydrogenase (ubiquinone) cytochrome b560 subunit: 109483533; succinate dehydrogenase (ubiquinone) membrane anchor subunit: 109473178.
Step 6: Fumarate <=> (S)-Malate. (S)-Malate <=> Fumarate + H2O (R01082, EC 4.2.1.2). Catalysed by fumarate hydratase, class I: 109470367; fumarate hydratase, class II: 109471041.
Step 7: (S)-Malate <=> Oxaloacetate. (S)-Malate + NAD+ <=> Oxaloacetate + NADH + H+ (R00342, EC 1.1.1.37). Catalysed by malate dehydrogenase: 109474855; malate dehydrogenase: 109464586.

[Reaction sequence 2]
Step 1: Pyruvate + Thiamin diphosphate => 2-(alpha-Hydroxyethyl)thiamine diphosphate. Pyruvate + Thiamin diphosphate <=> 2-(alpha-Hydroxyethyl)thiamine diphosphate + CO2 (R00014, EC 1.2.4.1). Catalysed by pyruvate dehydrogenase E1 component subunit alpha: 109488105; pyruvate dehydrogenase E1 component subunit beta: 109467098.
Step 2: 2-(alpha-Hydroxyethyl)thiamine diphosphate + Enzyme N6-(lipoyl)lysine <=> [Dihydrolipoyllysine-residue acetyltransferase] S-acetyldihydrolipoyllysine + Thiamin diphosphate (R03270, EC 1.2.4.1). Catalysed by pyruvate dehydrogenase E1 component subunit alpha: 109488105; pyruvate dehydrogenase E1 component subunit beta: 109467098.
Step 3: [Dihydrolipoyllysine-residue acetyltransferase] S-acetyldihydrolipoyllysine <=> Acetyl-CoA + Enzyme N6-(dihydrolipoyl)lysine. Acetyl-CoA + Enzyme N6-(dihydrolipoyl)lysine <=> CoA + [Dihydrolipoyllysine-residue acetyltransferase] S-acetyldihydrolipoyllysine (R02569, EC 2.3.1.12). Catalysed by pyruvate dehydrogenase E2 component (dihydrolipoyllysine-residue acetyltransferase): 109479502.
- Alternative to steps 1-3: Pyruvate => Acetyl-CoA. Pyruvate + CoA + NAD+ <=> Acetyl-CoA + CO2 + NADH + H+ (R00209, EC 1.2.1.104). Catalysed by pyruvate dehydrogenase E1 component subunit alpha: 109488105; pyruvate dehydrogenase E1 component subunit beta: 109467098; dihydrolipoyl dehydrogenase: 109486523; pyruvate dehydrogenase E2 component (dihydrolipoyllysine-residue acetyltransferase): 109479502.
Step 4: Enzyme N6-(dihydrolipoyl)lysine <=> Enzyme N6-(lipoyl)lysine. Reaction R07618 (109486523), as in step 3 of reaction sequence 1.

[Reaction sequence 3 (genes listed for only part of it)]
Step 1: Oxaloacetate + Acetyl-CoA <=> Citrate. Citrate + CoA <=> Acetyl-CoA + H2O + Oxaloacetate (R00351, EC 2.3.3.1). Catalysed by citrate synthase: 109478766.
Step 2: Citrate <=> Isocitrate. Reaction R01325 then R01900 or R01324. No gene is listed for this step.
Step 3: Isocitrate => 2-Oxoglutarate. Isocitrate + NADP+ <=> Oxalosuccinate + NADPH + H+ (R01899, EC 1.1.1.42). Catalysed by isocitrate dehydrogenase: 109467722. Then: Oxalosuccinate <=> 2-Oxoglutarate + CO2 (R00268, EC 1.1.1.42). Catalysed by isocitrate dehydrogenase: 109467722. Alternatively: Isocitrate + NADP+ <=> 2-Oxoglutarate + CO2 + NADPH + H+ (R00267, EC 1.1.1.42). Catalysed by isocitrate dehydrogenase: 109467722.

[Further reactions]
- Acetyl-CoA + Oxaloacetate <=> Citrate. ATP + Citrate + CoA <=> ADP + Orthophosphate + Acetyl-CoA + Oxaloacetate (R00352, EC 2.3.3.8). Catalysed by ATP citrate (pro-S)-lyase: 109478072.
- Oxaloacetate => Phosphoenolpyruvate. GTP + Oxaloacetate <=> GDP + Phosphoenolpyruvate + CO2 (R00431, EC 4.1.1.32). Catalysed by phosphoenolpyruvate carboxykinase (GTP): 109482001.
- Oxaloacetate => Phosphoenolpyruvate. ITP + Oxaloacetate <=> IDP + Phosphoenolpyruvate + CO2 (R00726, EC 4.1.1.32). Catalysed by phosphoenolpyruvate carboxykinase (GTP): 109482001.
- Pyruvate => Oxaloacetate. ATP + Pyruvate + HCO3- <=> ADP + Orthophosphate + Oxaloacetate (R00344, EC 6.4.1.1). Catalysed by pyruvate carboxylase: 109483700.

This pathway is Citrate cycle (TCA cycle) - Branchiostoma belcheri (Belcher's lancelet).
KEGG pathway bbel00020
Class: Metabolism > Carbohydrate metabolism

[Modules complete in this genome]
- Citrate cycle, first carbon oxidation, oxaloacetate => 2-oxoglutarate (M00010)
- Citrate cycle, second carbon oxidation, 2-oxoglutarate => oxaloacetate (M00011)
- Gluconeogenesis, oxaloacetate => fructose-6P (M00003)
- Pyruvate oxidation, pyruvate => acetyl-CoA (M00307)
